Carbohydrate-active enzymes of one genome, by CAZy family (JGI protein ids).
Glycoside Hydrolases (GH) in 92 proteins; GlycosylTransferases (GT) in 123 proteins; Polysaccharide Lyases (PL) in 5 proteins; Carbohydrate Esterases (CE) in 29 proteins; Auxiliary Activitys (AA) in 11 proteins; Carbohydrate-Binding Modules (CBM) in 36 proteins

GH3
  288453
  262057
  309866
  273453
  232796
GH5
  269160
  268892
  30518
  201293
  260235
GH8
  212735
GH9
  211861
  280873
  237853
GH13
  311068
  125319
GH15
  202463
  248722
GH16
  43780
  241028
  291619
  212486
  294288
  313235
  234117
  241951
GH17
  261685
  261684
  312391
GH18
  304772
  303954
  34795
  205883
  230814
GH18+CBM19
  310267
  218375
  22645
  250367
GH18+CBM5
  294234
GH18+CBM5+CBM5
  313224
GH20
  238293
  235450
  227801
  257253
GH27
  294729
GH28
  293718
  208786
  307588
  198233
  245337
  187397
  309410
GH31
  248852
  218120
  198594
GH35
  232340
GH36
  235553
  241873
  289338
  248397
GH37
  259506
  248334
  197318
GH38
  233668
  229429
GH45
  313554
  306587
GH46
  233147
  239426
GH47
  308186
  240014
  220257
  243716
  238566
  203166
  242358
GH63
  196303
GH72+CBM43
  83662
GH81
  253561
GH125
  286583
  73572
GH133
  285356
GH134
  209690
  295460
  188864
  274066
  241866
GHnc
  295337
GT1
  286928
  310273
  243651
  111376
  239974
  209216
  288144
  268464
  204151
  245579
  92283
  235058
GT2
  214971
  234797
  137527
  131398
  225064
  206362
  272721
  226625
  208579
  308622
  202842
  201254
  4158
  234233
  290143
  229539
  233110
  200423
  260115
  315575
  232448
  191018
  241339
  221275
  206345
  226110
  245253
  217849
GT3
  198351
  251326
GT4
  205031
  252779
  78416
  201305
  195384
GT8
  233957
  199466
GT8+GT64
  243585
  259982
GT10
  311964
GT15
  286909
  197032
  287678
  53627
  206451
  285170
  201988
  223431
  289325
  248191
  207195
  234149
GT20
  199136
  36480
  307505
  245222
  204854
  23412
  207982
GT21
  240874
GT22
  23257
  253571
  266485
  286952
GT24
  130593
GT31
  241902
  29696
GT31+GT32
  62262
GT33
  270386
GT34
  243790
GT35
  286017
  287509
GT39
  202795
  139122
  209857
  221723
  275806
  231676
GT41
  204279
GT47
  283326
GT48
  292904
  255645
GT49
  49555
  207821
  247881
  250646
  203411
  262345
  285039
  241778
GT50
  238998
GT57
  315373
  29053
GT58
  272115
GT59
  206072
GT62
  268043
  266739
GT66
  206894
GT71
  131051
  289535
  117914
GT76
  203752
GT77
  261930
  290167
  280907
GT139
  280878
GTnc
  233230
  274761
PL8
  231987
PL14
  197142
  203317
  216858
PL38
  245239
CE4
  291218
  40174
  232617
  245394
  291647
  201348
  211482
  281528
  293376
  201583
  310624
  308710
  241637
  194510
  196349
  314596
  259379
  197533
  213325
CE8
  273893
  293744
  208829
CE9
  245140
CE16
  196571
CEnc
  240691
  273092
  248356
  316008
CEnc+CBM108
  279031
AA1
  205674
  280689
  209369
  283719
AA3
  236181
  294065
AA5
  246400
  196136
AA6
  240379
  181279
  309189
CBM1+GH45
  263920
  259307
  309318
CBM12
  265604
CBM13
  247077
  269614
  25854
  95242
  237107
  240713
  241461
  232700
  25848
  127105
  312769
  113098
CBM13+CBM13
  114946
CBM13+CBM13+CBM13
  25850
  114937
CBM21
  22372
  290101
  191885
  243122
CBM21+GH15
  230588
CBM48
  200497
CBM50
  248930
  298126
  242598

This is Rhizopus microsporus var. microsporus ATCC52813 v1.0 (Rhimi1_1).